Organism: Colletotrichum trifolii. Proteins placed by automatic annotation (unreviewed entries).

Other members. Genes: XYR1 (CTRI78_v003179, A0A4R8RK20)

Pathway: D-xylose degradation (carbohydrate metabolism) in Colletotrichum trifolii.
